Pathway: Hedgehog signaling pathway - fly - Camelus dromedarius (Arabian camel)
KEGG pathway cdk04341
Organism: Camelus dromedarius (Arabian camel) (Eukaryotes > Animals > Mammals > Artiodactyla)
Genes are placed on KEGG's reference pathway by orthology. The organism may not use every step.
Class: Environmental Information Processing > Signal transduction

Hedgehog (Hh) signaling plays essential roles in embryonic development and adult tissue homeostasis. It is first elucidated by genetic studies in Drosophila and the core of the Hh signaling pathway is conserved in evolution. The Hh signaling components include an important complex composed of Cos2, Fu, SuFu and Ci. In the absence of Hh, Ptc inhibits Smo and the complex promotes the formation of the Ci's repressor form CiR. In the presentation of Hh, binding Hh to Ptc relieves Smo repression, which results in Ci's activation and then the increased transcription of Hh target genes in the nucleus.

Interactions and regulation (reference wiring, genes placed by orthology):
PTCH1 inhibits SMO.
SMURF2/SMURF1 activates PTCH1.
STK36 inhibits SUFU.
GRK6/GRK4/GRK5 activates SMO by phosphorylation.
PRKACB/PRKACA activates SMO by phosphorylation.
CSNK1A1 group (CSNK1A1, CSNK1G1, CSNK1G3, CSNK1G2, CSNK1E, 105088938 [CSNK1A]) activates SMO by phosphorylation.

Genes:
GSK3B (105090321): glycogen synthase kinase-3 beta isoform X1 [K03083; EC 2.7.11.26]
SKP1 (105090262): S-phase kinase-associated protein 1 [K03094]
CUL1 (105085195): cullin-1 [K03347]
BTRC (105084335): F-box/WD repeat-containing protein 1A isoform X1 [K03362]
FBXW11 (105089376): F-box/WD repeat-containing protein 11 isoform X1 [K03362]
RBX1 (105091911): E3 ubiquitin-protein ligase RBX1 [K03868; EC 2.3.2.32]
CUL3 (105088294): cullin-3 isoform X1 [K03869]
PRKACB (105095035): cAMP-dependent protein kinase catalytic subunit beta isoform X1 [K04345; EC 2.7.11.11]
PRKACA (105100776): cAMP-dependent protein kinase catalytic subunit alpha [K04345; EC 2.7.11.11]
BMP4 (105091431): bone morphogenetic protein 4 isoform X1 [K04662]
SMURF2 (105092318): E3 ubiquitin-protein ligase SMURF2 [K04678; EC 2.3.2.26]
SMURF1 (105099400): E3 ubiquitin-protein ligase SMURF1 [K04678; EC 2.3.2.26]
PTCH1 (105084688): protein patched homolog 1 isoform X1 [K06225]
SMO (105085434): LOW QUALITY PROTEIN: smoothened homolog [K06226]
STK36 (105096087): serine/threonine-protein kinase 36 isoform X1 [K06228; EC 2.7.11.1]
SUFU (105084391): LOW QUALITY PROTEIN: suppressor of fused homolog [K06229]
GRK6 (105099593): G protein-coupled receptor kinase 6 isoform X1 [K08291; EC 2.7.11.16]
GRK4 (105103924): G protein-coupled receptor kinase 4 isoform X4 [K08291; EC 2.7.11.16]
GRK5 (105104188): G protein-coupled receptor kinase 5 isoform X1 [K08291; EC 2.7.11.16]
105088938: LOW QUALITY PROTEIN: casein kinase I-like [K08957; EC 2.7.11.1]
CSNK1A1 (105097024): casein kinase I isoform X1 [K08957; EC 2.7.11.1]
CSNK1G1 (105100524): casein kinase I isoform X1 [K08958; EC 2.7.11.1]
CSNK1G3 (105103505): casein kinase I isoform X1 [K08958; EC 2.7.11.1]
CSNK1G2 (116147070): casein kinase I [K08958; EC 2.7.11.1]
CSNK1E (105091951): casein kinase I isoform X1 [K08960; EC 2.7.11.1]
EN1 (105088566): LOW QUALITY PROTEIN: homeobox protein engrailed-1 [K09319]
EN2 (105098273): homeobox protein engrailed-2 [K09319]
SPOPL (105092254): speckle-type POZ protein-like isoform X4 [K10523]
SPOP (105104835): speckle-type POZ protein isoform X1 [K10523]
HHAT (105099322): protein-cysteine N-palmitoyltransferase HHAT [K24678; EC 2.3.1.-]
DISP1 (105099889): protein dispatched 1 [K24680]
